Selenocysteinyl-tRNA(Sec) biosynthesis in Corynebacterium resistens DSM 45100

Class: Aminoacyl-tRNA biosynthesis. Proteins placed by automatic annotation (unreviewed entries).

Sub-pathway: L-seryl-tRNA(Sec) from L-serine and tRNA(Sec)
Step 1 of 1: serine--tRNA ligase (EC 6.1.1.11). Genes: serS (CRES_0522, F8DYP3)
  tRNA(Sec) + L-serine + ATP = L-seryl-tRNA(Sec) + AMP + diphosphate + H(+) [RHEA:42580]
  tRNA(Ser) + L-serine + ATP = L-seryl-tRNA(Ser) + AMP + diphosphate + H(+) [RHEA:12292]
